Folate biosynthesis in Candidatus Niyogibacteria bacterium

Genome GCA_016432485.1 (Other_Bacteria); 1 of 9 orthologous groups present.

- FolA, Dihydrofolate reductase (COG0262; EC 1.5.1.3): HYY55_04400 (QQG46166.1, 161 aa)
Not found in this genome: FolE (COG0302), FolE2 (COG1469), NIF3 (COG0327), PhoA (COG1785), FolB (COG1539), FolK (COG0801), FolP (COG0294), FolC (COG0285)
